A KEGG organism pathway
Organism: Artemia franciscana (Eukaryotes > Animals > other Arthropods > Crustaceans)
Genes are placed on KEGG's reference pathway by orthology. The organism may not use every step.
Only part of this genome's gene assignments is listed here.

[Reactions]
Malonyl-[acp] methyl ester => 3-Ketoglutaryl-[acp] methyl ester. Malonyl-[acp] methyl ester + Malonyl-[acyl-carrier protein] <=> 3-Ketoglutaryl-[acp] methyl ester + CO2 + Acyl-carrier protein (R10115, EC 2.3.1.179). Catalysed by 3-oxoacyl-[acyl-carrier-protein] synthase II: 136028193, 136028194.
3-Hydroxyglutaryl-[acp] methyl ester => Enoylglutaryl-[acp] methyl ester. 3-Hydroxyglutaryl-[acp] methyl ester <=> Enoylglutaryl-[acp] methyl ester + H2O (R10117, EC 4.2.1.59). Catalysed by 3-hydroxyacyl-[acyl-carrier-protein] dehydratase: 136043302.
Glutaryl-[acp] methyl ester => 3-Ketopimeloyl-[acp] methyl ester. Glutaryl-[acp] methyl ester + Malonyl-[acyl-carrier protein] <=> 3-Ketopimeloyl-[acp] methyl ester + CO2 + Acyl-carrier protein (R10119, EC 2.3.1.179). Catalysed by 3-oxoacyl-[acyl-carrier-protein] synthase II: 136028193, 136028194.
3-Hydroxypimeloyl-[acp] methyl ester => Enoylpimeloyl-[acp] methyl ester. 3-Hydroxypimeloyl-[acp] methyl ester <=> Enoylpimeloyl-[acp] methyl ester + H2O (R10121, EC 4.2.1.59). Catalysed by 3-hydroxyacyl-[acyl-carrier-protein] dehydratase: 136043302.

Name of this pathway: Biotin metabolism - Artemia franciscana
KEGG pathway afra00780
Class: Metabolism > Metabolism of cofactors and vitamins
